Polypeptide chain elongation in Campylobacter ureolyticus ACS-301-V-Sch3b

Class: Protein biosynthesis. Proteins placed by automatic annotation (unreviewed entries).

Other members. Genes: efp (HMPREF9309_00782, S3XV74)
